Organism: Beta vulgaris
Source: MapMan bin assignment (PLAZA 5.0)

Genes assigned to this bin (2):
- EL10Ac1g01933
- EL10Ac3g05842

MapMan bin: Protein homeostasis > ubiquitin-proteasome system > 26S proteasome > 20S core particle > alpha-type components > component alpha type-5
Identifier: 19.2.5.1.1.5
Parent bin: Protein homeostasis > ubiquitin-proteasome system > 26S proteasome > 20S core particle > alpha-type components
